Pentose and glucuronate interconversions - Bizionia sp. M204
KEGG pathway bia00040
Organism: Bizionia sp. M204 (Prokaryotes > Bacteria > Bacteroidota > Bizionia)
Genes are placed on KEGG's reference pathway by orthology. The organism may not use every step.
Class: Metabolism > Carbohydrate metabolism

## Reactions
UDP-glucose <=> UDP-glucuronate. UDP-glucose + H2O + 2 NAD+ <=> UDP-glucuronate + 2 NADH + 2 H+ (R00286, EC 1.1.1.22). Catalysed by UDPglucose 6-dehydrogenase: GMA17_12765.
D-Ribulose 5-phosphate <=> D-Xylulose 5-phosphate (R01529, EC 5.1.3.1). Catalysed by ribulose-phosphate 3-epimerase: GMA17_10345.
